Organism: Hordeum vulgare
Source: MapMan bin assignment (PLAZA 5.0)

Helicase component eIF4A3 (2):
Horvu_MOREX_2H01G750400, Horvu_MOREX_6H01G605700

Component Magoh (1):
Horvu_MOREX_7H01G443100

Component Y14 (2):
Horvu_MOREX_1H01G118200, Horvu_MOREX_5H01G650400

Component CASC3 (3):
Horvu_MOREX_1H01G522700, Horvu_MOREX_3H01G405700, Horvu_MOREX_3H01G308600

MapMan bin: Protein biosynthesis > mRNA quality control > Exon Junction complex (EJC) > core components
Identifier: 17.3.1.1
Parent bin: Protein biosynthesis > mRNA quality control > Exon Junction complex (EJC)
Child terms with annotated genes: Protein biosynthesis > mRNA quality control > Exon Junction complex (EJC) > core components > helicase component eIF4A3 (2); Protein biosynthesis > mRNA quality control > Exon Junction complex (EJC) > core components > component Magoh (1); Protein biosynthesis > mRNA quality control > Exon Junction complex (EJC) > core components > component Y14 (2); Protein biosynthesis > mRNA quality control > Exon Junction complex (EJC) > core components > component CASC3 (3)
